TMEM234
Organism: Homo sapiens
Evidence: text mining, prediction, high-throughput screens or automatic expansion of pathway diagrams; not curated as such by hand
Identifier: Q8WY98
Protein name: Transmembrane protein 234

Text-mined or predicted regulation:
- Transcription factors without a cited paper, each regulates transcription of TMEM234: CTCF, ZNF263 [PAZAR, DoRothEA confidence D]

Intercellular roles and location: intracellular, transmembrane